Lisuride Serotonin agonist Action Pathway (PW128475)

Organism: Homo sapiens
Category: Drug Action

Summary
Lisuride is an anti-Parkinson drug chemically related to the dopaminergic ergoline Parkinson's drugs. Lisuride binds to the 5-HT(1A) and 5-HT(2A/2C) receptors. Lisuride is an ergot derivative that acts as an agonist at dopamine D2 receptors (dopamine agonists). It may also act as an antagonist at dopamine D1 receptors, and as an agonist at some serotonin receptors (serotonin agonists).

Reactions among these elements
1. L-Tryptophan + Tetrahydrobiopterin + Oxygen => 5-Hydroxy-L-tryptophan + 4a-Hydroxytetrahydrobiopterin; catalyst: Tryptophan 5-hydroxylase 1 (TPH1)
2. 5-Hydroxy-L-tryptophan => Serotonin + Carbon dioxide; catalyst: Aromatic-L-amino-acid decarboxylase (DDC)

Proteins
5-hydroxytryptamine receptor 2A (HTR2A, P28223); Voltage-dependent P/Q-type calcium channel subunit alpha-1A (CACNA1A, O00555); Voltage-dependent L-type calcium channel subunit beta-1 (CACNB1, Q02641); Voltage-dependent calcium channel subunit alpha-2/delta-2 (CACNA2D2, Q9NY47); Synaptic vesicular amine transporter (SLC18A2, Q05940); Sodium-dependent serotonin transporter (SLC6A4, P31645); Tryptophan 5-hydroxylase 1 (TPH1, P17752); Aromatic-L-amino-acid decarboxylase (DDC, P20711)

Compounds and other labels in the diagram
4a-Hydroxytetrahydrobiopterin; 5-Hydroxy-L-tryptophan; Calcium; Carbon dioxide; Dopamine; L-Tryptophan; Lisuride; Oxygen; Pyridoxal 5'-phosphate; Serotonin; Sodium; Tetrahydrobiopterin

References
PMID 29126136